Organism: Beauveria bassiana ARSEF 2860. Proteins placed by automatic annotation (unreviewed entries).

Sub-pathway: FMN from riboflavin (ATP route)
Step 1 of 1: riboflavin kinase (EC 2.7.1.26). Genes: BBA_09162 (J4VTP4), BBA_03657 (J5JPP3)
  riboflavin + ATP = FMN + ADP + H(+) [RHEA:14357]

Pathway: FMN biosynthesis (cofactor biosynthesis) in Beauveria bassiana ARSEF 2860.
